IMP biosynthesis via salvage pathway in Brevibacillus laterosporus

Class: Purine metabolism. Proteins placed by automatic annotation (unreviewed entries).

Sub-pathway: IMP from hypoxanthine
Step 1 of 1: hypoxanthine phosphoribosyltransferase (EC 2.4.2.8). Genes: hpt (EEL30_06160, A0A502ID70)
  GMP + diphosphate = guanine + 5-phospho-alpha-D-ribose 1-diphosphate [RHEA:25424]
  IMP + diphosphate = hypoxanthine + 5-phospho-alpha-D-ribose 1-diphosphate [RHEA:17973]
